DCAR_019076 targets
Daucus carota, PlantRegMap

Method: promoter scan with the factor's binding motif, no further support

Genes with the motif in their promoter (442):
DCAR_000282, DCAR_000362, DCAR_000546, DCAR_000629, DCAR_000641, DCAR_000654, DCAR_000824, DCAR_001047, DCAR_001135, DCAR_001176, DCAR_001402, DCAR_001458, DCAR_001461, DCAR_001651, DCAR_001654, DCAR_001736, DCAR_001988, DCAR_002035, DCAR_002092, DCAR_002152, DCAR_002290, DCAR_002345, DCAR_002423, DCAR_002442, DCAR_002526,
DCAR_002528, DCAR_002542, DCAR_002575, DCAR_002579, DCAR_002580, DCAR_002648, DCAR_002708, DCAR_002853, DCAR_002864, DCAR_002910, DCAR_002931, DCAR_002942, DCAR_003093, DCAR_003151, DCAR_003210, DCAR_003217, DCAR_003299, DCAR_003329, DCAR_003358, DCAR_003361, DCAR_003391, DCAR_003459, DCAR_003486, DCAR_003580, DCAR_003689,
DCAR_003723, DCAR_003807, DCAR_003858, DCAR_003891, DCAR_003931, DCAR_003940, DCAR_003997, DCAR_004060, DCAR_004081, DCAR_004182, DCAR_004193, DCAR_004222, DCAR_004297, DCAR_004470, DCAR_004540, DCAR_004867, DCAR_004912, DCAR_004991, DCAR_005000, DCAR_005033, DCAR_005042, DCAR_005206, DCAR_005356, DCAR_005567, DCAR_005594,
DCAR_005857, DCAR_006005, DCAR_006274, DCAR_006315, DCAR_006371, DCAR_006372, DCAR_006395, DCAR_006396, DCAR_006513, DCAR_006518, DCAR_006554, DCAR_006593, DCAR_006621, DCAR_006662, DCAR_006672, DCAR_006963, DCAR_007026, DCAR_007166, DCAR_007288, DCAR_007303, DCAR_007307, DCAR_007325, DCAR_007511, DCAR_007550, DCAR_007664,
DCAR_007675, DCAR_007713, DCAR_007809, DCAR_007814, DCAR_007816, DCAR_007939, DCAR_008152, DCAR_008216, DCAR_008630, DCAR_008663, DCAR_008708, DCAR_008712, DCAR_008889, DCAR_008941, DCAR_009063, DCAR_009078, DCAR_009176, DCAR_009502, DCAR_009508, DCAR_009554, DCAR_009599, DCAR_009764, DCAR_009776, DCAR_009788, DCAR_009789,
DCAR_009816, DCAR_009923, DCAR_009975, DCAR_009989, DCAR_010004, DCAR_010169, DCAR_010178, DCAR_010186, DCAR_010202, DCAR_010222, DCAR_010260, DCAR_010305, DCAR_010324, DCAR_010335, DCAR_010392, DCAR_010751, DCAR_010816, DCAR_010822, DCAR_010895, DCAR_010928, DCAR_010959, DCAR_011003, DCAR_011007, DCAR_011008, DCAR_011062,
DCAR_011091, DCAR_011172, DCAR_011245, DCAR_011379, DCAR_011387, DCAR_011513, DCAR_011588, DCAR_011630, DCAR_011803, DCAR_011962, DCAR_011983, DCAR_011987, DCAR_012127, DCAR_012239, DCAR_012385, DCAR_012446, DCAR_012471, DCAR_012473, DCAR_012490, DCAR_012507, DCAR_012614, DCAR_012772, DCAR_012786, DCAR_012799, DCAR_012922,
DCAR_013089, DCAR_013103, DCAR_013127, DCAR_013167, DCAR_013381, DCAR_013512, DCAR_013566, DCAR_013627, DCAR_013694, DCAR_013749, DCAR_013753, DCAR_013825, DCAR_013883, DCAR_013982, DCAR_014065, DCAR_014112, DCAR_014128, DCAR_014131, DCAR_014367, DCAR_014415, DCAR_014422, DCAR_014498, DCAR_014540, DCAR_014589, DCAR_014663,
DCAR_014735, DCAR_014749, DCAR_014784, DCAR_014912, DCAR_014971, DCAR_014998, DCAR_015072, DCAR_015074, DCAR_015079, DCAR_015244, DCAR_015348, DCAR_015425, DCAR_015659, DCAR_015660, DCAR_015688, DCAR_015903, DCAR_016005, DCAR_016024, DCAR_016055, DCAR_016095, DCAR_016110, DCAR_016157, DCAR_016167, DCAR_016255, DCAR_016328,
DCAR_016356, DCAR_016417, DCAR_016488, DCAR_016743, DCAR_016858, DCAR_016889, DCAR_017032, DCAR_017040, DCAR_017079, DCAR_017091, DCAR_017162, DCAR_017226, DCAR_017246, DCAR_017287, DCAR_017301, DCAR_017400, DCAR_017427, DCAR_017497, DCAR_017529, DCAR_017635, DCAR_017739, DCAR_017902, DCAR_018133, DCAR_018221, DCAR_018409,
DCAR_018516, DCAR_018602, DCAR_018631, DCAR_018656, DCAR_018692, DCAR_018811, DCAR_019095, DCAR_019145, DCAR_019276, DCAR_019299, DCAR_019351, DCAR_019361, DCAR_019389, DCAR_019414, DCAR_019509, DCAR_019743, DCAR_019858, DCAR_019889, DCAR_020039, DCAR_020148, DCAR_020266, DCAR_020333, DCAR_020408, DCAR_020517, DCAR_020559,
DCAR_020571, DCAR_020707, DCAR_020772, DCAR_020887, DCAR_021127, DCAR_021147, DCAR_021275, DCAR_021310, DCAR_021330, DCAR_021357, DCAR_021390, DCAR_021556, DCAR_021600, DCAR_021786, DCAR_021787, DCAR_021839, DCAR_022018, DCAR_022122, DCAR_022276, DCAR_022338, DCAR_022387, DCAR_022404, DCAR_022430, DCAR_022483, DCAR_022676,
DCAR_022719, DCAR_022800, DCAR_022804, DCAR_022852, DCAR_023007, DCAR_023118, DCAR_023424, DCAR_023488, DCAR_023520, DCAR_023549, DCAR_023621, DCAR_023648, DCAR_023707, DCAR_023807, DCAR_023820, DCAR_023826, DCAR_024040, DCAR_024452, DCAR_024459, DCAR_024508, DCAR_024517, DCAR_024523, DCAR_024593, DCAR_024660, DCAR_024675,
DCAR_024734, DCAR_024764, DCAR_025035, DCAR_025203, DCAR_025217, DCAR_025252, DCAR_025310, DCAR_025355, DCAR_025485, DCAR_025630, DCAR_025647, DCAR_025673, DCAR_025716, DCAR_025764, DCAR_025863, DCAR_025896, DCAR_025947, DCAR_025976, DCAR_026040, DCAR_026135, DCAR_026152, DCAR_026170, DCAR_026214, DCAR_026413, DCAR_026414,
DCAR_026496, DCAR_026501, DCAR_026506, DCAR_026553, DCAR_026651, DCAR_026694, DCAR_026826, DCAR_026899, DCAR_026939, DCAR_026965, DCAR_026968, DCAR_026973, DCAR_027142, DCAR_027189, DCAR_027229, DCAR_027254, DCAR_027263, DCAR_027267, DCAR_027289, DCAR_027456, DCAR_027558, DCAR_027649, DCAR_027652, DCAR_027658, DCAR_027776,
DCAR_027883, DCAR_027923, DCAR_027943, DCAR_028032, DCAR_028042, DCAR_028249, DCAR_028363, DCAR_028379, DCAR_028391, DCAR_028441, DCAR_028483, DCAR_028581, DCAR_028623, DCAR_028665, DCAR_028828, DCAR_028857, DCAR_029106, DCAR_029167, DCAR_029179, DCAR_029237, DCAR_029383, DCAR_029418, DCAR_029532, DCAR_029648, DCAR_029688,
DCAR_029694, DCAR_029710, DCAR_029762, DCAR_029766, DCAR_029888, DCAR_030013, DCAR_030091, DCAR_030125, DCAR_030170, DCAR_030226, DCAR_030321, DCAR_030348, DCAR_030411, DCAR_030413, DCAR_030433, DCAR_030462, DCAR_030545, DCAR_030563, DCAR_030613, DCAR_030648, DCAR_030649, DCAR_030650, DCAR_030651, DCAR_030652, DCAR_030725,
DCAR_030727, DCAR_030848, DCAR_030946, DCAR_031135, DCAR_031278, DCAR_031308, DCAR_031344, DCAR_031384, DCAR_031385, DCAR_031543, DCAR_031695, DCAR_031814, DCAR_032089, DCAR_032219, DCAR_032309, DCAR_032388, DCAR_032435
